Methylglyoxal degradation in Frateuria aurantia DSM 6220

Class: Secondary metabolite metabolism. Proteins placed by automatic annotation (unreviewed entries).

Sub-pathway: (R)-lactate from methylglyoxal
Step 2 of 2: hydroxyacylglutathione hydrolase (EC 3.1.2.6). Genes: gloB (Fraau_2500, H8L6P3)
  an S-(2-hydroxyacyl)glutathione + H2O = a 2-hydroxy carboxylate + glutathione + H(+) [RHEA:21864]

Not placed at a step:
Other members. Genes: Fraau_1524 (H8L6F4)
